One carbon pool by folate - Ilyobacter polytropus
KEGG pathway ipo00670
Organism: Ilyobacter polytropus (Prokaryotes > Bacteria > Fusobacteriota > Ilyobacter)
The steps and any description are KEGG's general ones. This genome's genes are matched to them by orthology.
Class: Metabolism > Metabolism of cofactors and vitamins

C1-unit interconversion, prokaryotes (module M00140, complete in this genome)
1) Tetrahydrofolate <=> 5,10-Methylenetetrahydrofolate. 5,10-Methylenetetrahydrofolate + Glycine + H2O <=> Tetrahydrofolate + L-Serine (R00945, EC 2.1.2.1). Catalysed by glycine hydroxymethyltransferase: Ilyop_0440.
2) 5,10-Methylenetetrahydrofolate <=> 5,10-Methenyltetrahydrofolate. 5,10-Methylenetetrahydrofolate + NADP+ <=> 5,10-Methenyltetrahydrofolate + NADPH (R01220, EC 1.5.1.5). Catalysed by methylenetetrahydrofolate dehydrogenase (NADP+) / methenyltetrahydrofolate cyclohydrolase: 5 (Ilyop_0676).
3) 5,10-Methenyltetrahydrofolate <=> 10-Formyltetrahydrofolate. 5,10-Methenyltetrahydrofolate + H2O <=> 10-Formyltetrahydrofolate + H+ (R01655, EC 3.5.4.9). Catalysed by methylenetetrahydrofolate dehydrogenase (NADP+) / methenyltetrahydrofolate cyclohydrolase: 5.
4) 10-Formyltetrahydrofolate <=> Tetrahydrofolate. Tetrahydrofolate + Formate + ATP <=> ADP + Orthophosphate + 10-Formyltetrahydrofolate (R00943, EC 6.3.4.3). Catalysed by formate--tetrahydrofolate ligase: Ilyop_2205.

Further reactions
L-Methionine => S-Adenosyl-L-methionine. Orthophosphate + Diphosphate + S-Adenosyl-L-methionine <=> ATP + L-Methionine + H2O (R00177, EC 2.5.1.6). Catalysed by S-adenosylmethionine synthetase: Ilyop_0535, Ilyop_1203.
5-Methyltetrahydrofolate <=> Tetrahydrofolate. 5-Methyltetrahydrofolate + L-Homocysteine <=> Tetrahydrofolate + L-Methionine (R00946, EC 2.1.1.13). Catalysed by 5-methyltetrahydrofolate--homocysteine methyltransferase: Ilyop_2427.
Dihydrofolate <=> Tetrahydrofolate. Tetrahydrofolate + NAD+ <=> Dihydrofolate + NADH + H+ (R00936, EC 1.5.1.3). Catalysed by dihydrofolate reductase: Ilyop_0482.
Dihydrofolate <=> Tetrahydrofolate. Tetrahydrofolate + NADP+ <=> Dihydrofolate + NADPH + H+ (R00939, EC 1.5.1.3). Catalysed by dihydrofolate reductase: Ilyop_0482.
5,10-Methylenetetrahydrofolate => 5-Methyltetrahydrofolate. 5-Methyltetrahydrofolate + NAD+ <=> 5,10-Methylenetetrahydrofolate + NADH + H+ (R07168, EC 1.5.1.54). Catalysed by methylenetetrahydrofolate reductase (NADH): Ilyop_2424.
Folinic acid => 5,10-Methenyltetrahydrofolate. ATP + Folinic acid + H+ <=> ADP + Orthophosphate + 5,10-Methenyltetrahydrofolate (R02301, EC 6.3.3.2). Catalysed by 5-formyltetrahydrofolate cyclo-ligase: Ilyop_2595.
5,10-Methenyltetrahydrofolate => Tetrahydrofolate. 5'-Phosphoribosylglycinamide + 5,10-Methenyltetrahydrofolate + H2O <=> 5'-Phosphoribosyl-N-formylglycinamide + Tetrahydrofolate (R04326, EC 2.1.2.2). Catalysed by phosphoribosylglycinamide formyltransferase 1: Ilyop_2198.
10-Formyltetrahydrofolate <=> Tetrahydrofolate. 10-Formyltetrahydrofolate + 5'-Phosphoribosylglycinamide <=> Tetrahydrofolate + 5'-Phosphoribosyl-N-formylglycinamide (R04325, EC 2.1.2.2). Catalysed by phosphoribosylglycinamide formyltransferase 1: Ilyop_2198.
10-Formyltetrahydrofolate <=> Tetrahydrofolate. 10-Formyltetrahydrofolate + 1-(5'-Phosphoribosyl)-5-amino-4-imidazolecarboxamide <=> Tetrahydrofolate + 1-(5'-Phosphoribosyl)-5-formamido-4-imidazolecarboxamide (R04560, EC 2.1.2.3). Catalysed by phosphoribosylaminoimidazolecarboxamide formyltransferase / IMP cyclohydrolase: IMP cyclohydrolase (Ilyop_2197).
Folate => Tetrahydrofolate. Tetrahydrofolate + 2 NAD+ <=> Folate + 2 NADH + 2 H+ (R00937, EC 1.5.1.3). Catalysed by dihydrofolate reductase: Ilyop_0482.
Folate => Tetrahydrofolate. Tetrahydrofolate + 2 NADP+ <=> Folate + 2 NADPH + 2 H+ (R00940, EC 1.5.1.3). Catalysed by dihydrofolate reductase: Ilyop_0482.
Folate <=> Dihydrofolate. Dihydrofolate + NAD+ <=> Folate + NADH + H+ (R02235, EC 1.5.1.3). Catalysed by dihydrofolate reductase: Ilyop_0482.
Folate <=> Dihydrofolate. Dihydrofolate + NADP+ <=> Folate + NADPH + H+ (R02236, EC 1.5.1.3). Catalysed by dihydrofolate reductase: Ilyop_0482.

Other genes on the map
Ilyop_1890: dihydrolipoamide dehydrogenase [K00382; EC 1.8.1.4]

Modules complete in this genome
C1-unit interconversion, prokaryotes (M00140)
